Organism: Candida dubliniensis CD36. Proteins placed by automatic annotation (unreviewed entries).

Sub-pathway: L-alanine and anthranilate from L-kynurenine
Step 1 of 1: kynureninase (EC 3.7.1.3). Genes: BNA5 (Cd36_08000, B9W8M6)
  L-kynurenine + H2O = anthranilate + L-alanine + H(+) [RHEA:16813]
  3-hydroxy-L-kynurenine + H2O = 3-hydroxyanthranilate + L-alanine + H(+) [RHEA:25143]

Pathway: L-kynurenine degradation (amino-acid degradation) in Candida dubliniensis CD36.
